Organism: Brevibacillus parabrevis. Proteins placed by automatic annotation (unreviewed entries).

Sub-pathway: AMP from IMP
Step 1 of 2: adenylosuccinate synthase (EC 6.3.4.4). Genes: purA (BPA01_38720, A0A4Y3PIG2)
  IMP + L-aspartate + GTP = N(6)-(1,2-dicarboxyethyl)-AMP + GDP + phosphate + 2 H(+) [RHEA:15753]
Step 2 of 2: adenylosuccinate lyase (EC 4.3.2.2). Genes: purB (BPA01_28860, A0A4Y3PMT8)
  (2S)-2-[5-amino-1-(5-phospho-beta-D-ribosyl)imidazole-4-carboxamido]succinate = 5-amino-1-(5-phospho-beta-D-ribosyl)imidazole-4-carboxamide + fumarate [RHEA:23920]
  N(6)-(1,2-dicarboxyethyl)-AMP = fumarate + AMP [RHEA:16853]

Pathway: AMP biosynthesis via de novo pathway (purine metabolism) in Brevibacillus parabrevis.
